Pathway: Peptidoglycan biosynthesis - Zymobacter palmae
KEGG pathway zpl00550
Organism: Zymobacter palmae (Prokaryotes > Bacteria > other Gammaproteobacteria > Zymobacter)
Derived from the reference map by orthology, which does not show that the pathway is active here.
Class: Metabolism > Glycan biosynthesis and metabolism

Peptidoglycan is a macromolecule made of long aminosugar strands cross-linked by short peptides. It forms the cell wall in bacteria surrounding the cytoplasmic membrane. The glycan strands are typically comprised of repeating N-acetylglucosamine (GlcNAc) and N-acetylmuramic acid (MurNAc) disaccharides. Each MurNAc is linked to a peptide of three to five amino acid residues. Disaccharide subunits are first assembled on the cytoplasmic side of the bacterial membrane on a polyisoprenoid anchor (lipid I and II). Polymerization of disaccharide subunits by transglycosylases and cross-linking of glycan strands by transpeptidases occur on the other side of the membrane. Bacterial cell wall biosynthesis inhibitors form a major class of antibiotics.

Reactions
* UDP-N-acetyl-alpha-D-glucosamine => UDP-N-acetyl-3-(1-carboxyvinyl)-D-glucosamine. Phosphoenolpyruvate + UDP-N-acetyl-alpha-D-glucosamine <=> UDP-N-acetyl-3-(1-carboxyvinyl)-D-glucosamine + Orthophosphate (R00660, EC 2.5.1.7). Catalysed by UDP-N-acetylglucosamine 1-carboxyvinyltransferase: ZBT109_2119.
* UDP-N-acetyl-3-(1-carboxyvinyl)-D-glucosamine => UDP-N-acetylmuramate. UDP-N-acetylmuramate + NAD+ <=> UDP-N-acetyl-3-(1-carboxyvinyl)-D-glucosamine + NADH + H+ (R03191, EC 1.3.1.98). Catalysed by UDP-N-acetylmuramate dehydrogenase: ZBT109_1904.
* UDP-N-acetylmuramate => UDP-N-acetylmuramoyl-L-alanine. ATP + UDP-N-acetylmuramate + L-Alanine <=> ADP + Orthophosphate + UDP-N-acetylmuramoyl-L-alanine (R03193, EC 6.3.2.8). Catalysed by UDP-N-acetylmuramate--alanine ligase: ZBT109_0904.
* UDP-N-acetylmuramoyl-L-alanine => UDP-N-acetylmuramoyl-L-alanyl-D-glutamate. ATP + UDP-N-acetylmuramoyl-L-alanine + D-Glutamate <=> ADP + Orthophosphate + UDP-N-acetylmuramoyl-L-alanyl-D-glutamate (R02783, EC 6.3.2.9). Catalysed by UDP-N-acetylmuramoylalanine--D-glutamate ligase: ZBT109_0901.
* UDP-N-acetylmuramoyl-L-alanyl-gamma-D-glutamyl-L-lysine + D-Alanyl-D-alanine => UDPMurNAc(oyl-L-Ala-D-gamma-Glu-L-Lys-D-Ala-D-Ala). ATP + UDP-N-acetylmuramoyl-L-alanyl-gamma-D-glutamyl-L-lysine + D-Alanyl-D-alanine <=> ADP + Orthophosphate + UDPMurNAc(oyl-L-Ala-D-gamma-Glu-L-Lys-D-Ala-D-Ala) (R04573, EC 6.3.2.10). Catalysed by UDP-N-acetylmuramoyl-tripeptide--D-alanyl-D-alanine ligase: ZBT109_0899.
* UDPMurNAc(oyl-L-Ala-D-gamma-Glu-L-Lys-D-Ala-D-Ala) + di-trans,poly-cis-Undecaprenyl phosphate => MurAc(oyl-L-Ala-D-gamma-Glu-L-Lys-D-Ala-D-Ala)-diphospho-undecaprenol. UDPMurNAc(oyl-L-Ala-D-gamma-Glu-L-Lys-D-Ala-D-Ala) + di-trans,poly-cis-Undecaprenyl phosphate <=> UMP + MurAc(oyl-L-Ala-D-gamma-Glu-L-Lys-D-Ala-D-Ala)-diphospho-undecaprenol (R05629, EC 2.7.8.13). Catalysed by phospho-N-acetylmuramoyl-pentapeptide-transferase: ZBT109_0900.
* MurAc(oyl-L-Ala-D-gamma-Glu-L-Lys-D-Ala-D-Ala)-diphospho-undecaprenol => Undecaprenyl-diphospho-N-acetylmuramoyl-(N-acetylglucosamine)-L-alanyl-gamma-D-glutamyl-L-lysyl-D-alanyl-D-alanine. MurAc(oyl-L-Ala-D-gamma-Glu-L-Lys-D-Ala-D-Ala)-diphospho-undecaprenol + UDP-N-acetyl-alpha-D-glucosamine <=> Undecaprenyl-diphospho-N-acetylmuramoyl-(N-acetylglucosamine)-L-alanyl-gamma-D-glutamyl-L-lysyl-D-alanyl-D-alanine + UDP (R05662, EC 2.4.1.227). Catalysed by UDP-N-acetylglucosamine--N-acetylmuramyl-(pentapeptide) pyrophosphoryl-undecaprenol N-acetylglucosamine transferase: ZBT109_0903.
* UDP-N-acetylmuramoyl-L-alanyl-D-glutamate => UDP-N-acetylmuramoyl-L-alanyl-gamma-D-glutamyl-meso-2,6-diaminopimelate. ATP + UDP-N-acetylmuramoyl-L-alanyl-D-glutamate + meso-2,6-Diaminoheptanedioate <=> ADP + Orthophosphate + UDP-N-acetylmuramoyl-L-alanyl-gamma-D-glutamyl-meso-2,6-diaminopimelate (R02788, EC 6.3.2.13). Catalysed by UDP-N-acetylmuramoyl-L-alanyl-D-glutamate--2,6-diaminopimelate ligase: ZBT109_0898.
* UDP-N-acetylmuramoyl-L-alanyl-gamma-D-glutamyl-meso-2,6-diaminopimelate + D-Alanyl-D-alanine => UDP-N-acetylmuramoyl-L-alanyl-D-glutamyl-6-carboxy-L-lysyl-D-alanyl-D-alanine. ATP + UDP-N-acetylmuramoyl-L-alanyl-gamma-D-glutamyl-meso-2,6-diaminopimelate + D-Alanyl-D-alanine <=> ADP + Orthophosphate + UDP-N-acetylmuramoyl-L-alanyl-D-glutamyl-6-carboxy-L-lysyl-D-alanyl-D-alanine (R04617, EC 6.3.2.10). Catalysed by UDP-N-acetylmuramoyl-tripeptide--D-alanyl-D-alanine ligase: ZBT109_0899.
* UDP-N-acetylmuramoyl-L-alanyl-D-glutamyl-6-carboxy-L-lysyl-D-alanyl-D-alanine + di-trans,poly-cis-Undecaprenyl phosphate => Undecaprenyl-diphospho-N-acetylmuramoyl-L-alanyl-D-glutamyl-meso-2,6-diaminopimeloyl-D-alanyl-D-alanine. UDP-N-acetylmuramoyl-L-alanyl-D-glutamyl-6-carboxy-L-lysyl-D-alanyl-D-alanine + di-trans,poly-cis-Undecaprenyl phosphate <=> UMP + Undecaprenyl-diphospho-N-acetylmuramoyl-L-alanyl-D-glutamyl-meso-2,6-diaminopimeloyl-D-alanyl-D-alanine (R05630, EC 2.7.8.13). Catalysed by phospho-N-acetylmuramoyl-pentapeptide-transferase: ZBT109_0900.
* Undecaprenyl-diphospho-N-acetylmuramoyl-L-alanyl-D-glutamyl-meso-2,6-diaminopimeloyl-D-alanyl-D-alanine => Undecaprenyl-diphospho-N-acetylmuramoyl-(N-acetylglucosamine)-L-alanyl-D-glutamyl-meso-2,6-diaminopimeloyl-D-alanyl-D-alanine. Undecaprenyl-diphospho-N-acetylmuramoyl-L-alanyl-D-glutamyl-meso-2,6-diaminopimeloyl-D-alanyl-D-alanine + UDP-N-acetyl-alpha-D-glucosamine <=> Undecaprenyl-diphospho-N-acetylmuramoyl-(N-acetylglucosamine)-L-alanyl-D-glutamyl-meso-2,6-diaminopimeloyl-D-alanyl-D-alanine + UDP (R05032, EC 2.4.1.227). Catalysed by UDP-N-acetylglucosamine--N-acetylmuramyl-(pentapeptide) pyrophosphoryl-undecaprenol N-acetylglucosamine transferase: ZBT109_0903.
* UDP-N-acetyl-3-(1-carboxyvinyl)-D-glucosamine => UDP-N-acetylmuramate. UDP-N-acetylmuramate + NADP+ <=> UDP-N-acetyl-3-(1-carboxyvinyl)-D-glucosamine + NADPH + H+ (R03192, EC 1.3.1.98). Catalysed by UDP-N-acetylmuramate dehydrogenase: ZBT109_1904.
* D-Alanine <=> D-Alanyl-D-alanine. ATP + 2 D-Alanine <=> ADP + Orthophosphate + D-Alanyl-D-alanine (R01150, EC 6.3.2.4). Catalysed by D-alanine-D-alanine ligase: ZBT109_0905.
* trans,trans-Farnesyl diphosphate => di-trans,poly-cis-Undecaprenyl diphosphate. trans,trans-Farnesyl diphosphate + 8 Isopentenyl diphosphate <=> di-trans,poly-cis-Undecaprenyl diphosphate + 8 Diphosphate (R06447, EC 2.5.1.31). Catalysed by undecaprenyl diphosphate synthase: ZBT109_0734.
* di-trans,poly-cis-Undecaprenyl diphosphate => di-trans,poly-cis-Undecaprenyl phosphate. di-trans,poly-cis-Undecaprenyl diphosphate + H2O <=> di-trans,poly-cis-Undecaprenyl phosphate + Orthophosphate (R05627, EC 3.6.1.27). Catalysed by undecaprenyl-diphosphatase: ZBT109_1411, ZBT109_1464.

Other genes on the map
* ZBT109_1181: monofunctional biosynthetic peptidoglycan transglycosylase [K03814; EC 2.4.99.28]
* ZBT109_0778: membranecarboxypeptidase/penicillin-binding [K05366; EC 2.4.99.28, 3.4.16.4]
* ZBT109_0902: bacterial cell divisionmembrane protein [K03588; EC 2.4.99.28]
* ZBT109_1419: bacterial cell division membrane protein [K05837; EC 2.4.99.28]
* ZBT109_1420: cell division protein FtsI/penicillin-binding [K05515; EC 3.4.16.4]
* ZBT109_0897: peptidoglycan glycosyltransferase [K03587; EC 3.4.16.4]
* ZBT109_1416: D-alanyl-D-alanine carboxypeptidase [K07258; EC 3.4.16.4]
* ZBT109_2306: D-alanyl-D-alanine carboxypeptidase [K07259; EC 3.4.16.4, 3.4.21.-]
